Organism: Solanum melongena
Source: EggplantCyc enzyme list, placed on PMN pathways by enzyme name (computationally predicted pathway/genome database)

Reaction steps:
1. L-asparagine + H2O => L-aspartate + ammonium (EC 3.5.1.38, 3.5.1.1; location: periplasm (sensu Gram-negative Bacteria), cytosol)
   enzyme: asparaginase, encoded by SME2.5_00038.1_G00007.1, SME2.5_01117.1_G00002.1
   enzyme: L-asparaginase, encoded by SME2.5_04124.1_G00007.1, SME2.5_00478.1_G00001.1

Genes (4): SME2.5_00038.1_G00007.1, SME2.5_04124.1_G00007.1, SME2.5_00478.1_G00001.1, SME2.5_01117.1_G00002.1

This is the pathway L-asparagine degradation I

Identifier: ASPARAGINE-DEG1-PWY
Pathway class: L-asparagine Degradation
Evidence in the reference record: experimental

Summary (from the reference record of this pathway):
Asparagine is the first amino acid discovered in plants. It is the major nitrogen transport and storage compound. In plants, asparagine is further metabolized in two routes, via asparaginase (see asparagine degradation I) or asparagine aminotransferase (see asparagine degradation II). Studies in pea suggested that the predominant route differs in different tissues. The asparaginase pathway predominates in seeds, whereas the aminotransferase pathway predominates in leaves. In the asparaginase pathway, as depicted here, asparagine is deaminated to release aspartate and ammonia. The liberated ammonia is reassimilated and utilized in synthesis of all nitrogen-containing-compounds of the cell and in particular the amino acids. In plants, there is no evidence that the other product aspartate is further metabolized to phosphoenolpyruvate as depicted in the MetaCyc human pathway (asparagine degradation I).
